Ether lipid metabolism - Punctularia strigosozonata
KEGG pathway psq00565
Organism: Punctularia strigosozonata (Eukaryotes > Fungi > Basidiomycetes > Agaricomycetes)
Derived from the reference map by orthology, which does not show that the pathway is active here.
Class: Metabolism > Lipid metabolism

[Reactions]
O-1-Alk-1-enyl-2-acyl-sn-glycero-3-phosphoethanolamine <=> 1-Alkenyl-2-acylglycerol. O-1-Alk-1-enyl-2-acyl-sn-glycero-3-phosphoethanolamine + CMP <=> 1-Alkenyl-2-acylglycerol + CDP-ethanolamine (R07384, EC 2.7.8.1). Catalysed by ethanolaminephosphotransferase: PUNSTDRAFT_110434.
O-1-Alk-1-enyl-2-acyl-sn-glycero-3-phosphoethanolamine => 2-Acyl-1-(1-alkenyl)-sn-glycero-3-phosphate. O-1-Alk-1-enyl-2-acyl-sn-glycero-3-phosphoethanolamine + H2O <=> 2-Acyl-1-(1-alkenyl)-sn-glycero-3-phosphate + Ethanolamine (R07385, EC 3.1.4.4). Catalysed by phospholipase D1/2: PUNSTDRAFT_81860, PUNSTDRAFT_90094.
2-Acetyl-1-alkyl-sn-glycero-3-phosphocholine => 1-Organyl-2-lyso-sn-glycero-3-phosphocholine. 2-Acetyl-1-alkyl-sn-glycero-3-phosphocholine + H2O <=> 1-Organyl-2-lyso-sn-glycero-3-phosphocholine + Acetate (R04452, EC 3.1.1.47). Catalysed by platelet-activating factor acetylhydrolase: PUNSTDRAFT_54174, PUNSTDRAFT_112632; platelet-activating factor acetylhydrolase IB subunit alpha: PUNSTDRAFT_140370, PUNSTDRAFT_71788.
1-Organyl-2-lyso-sn-glycero-3-phosphocholine => 2-Acetyl-1-alkyl-sn-glycero-3-phosphocholine. Acetyl-CoA + 1-Organyl-2-lyso-sn-glycero-3-phosphocholine <=> CoA + 2-Acetyl-1-alkyl-sn-glycero-3-phosphocholine (R03437, EC 2.3.1.67). Catalysed by lysophospholipid acyltransferase: PUNSTDRAFT_64536.
1-Alkyl-2-acylglycerol => 1-Alkyl-2-acylglycerophosphoethanolamine. CDP-ethanolamine + 1-Alkyl-2-acylglycerol <=> CMP + 1-Alkyl-2-acylglycerophosphoethanolamine (R06364, EC 2.7.8.1). Catalysed by ethanolaminephosphotransferase: PUNSTDRAFT_110434.
